Organism: Trypanosoma rangeli. Proteins placed by automatic annotation (unreviewed entries).

Other members. Genes: TraAM80_05394 (A0A422NFL8)

Pathway: tetrahydrofolate interconversion (one-carbon metabolism) in Trypanosoma rangeli.
